Teichoic acid biosynthesis in Paenibacillus graminis

Class: Cell wall biogenesis. Proteins placed by automatic annotation (unreviewed entries).

Member: N-acetylglucosaminyldiphosphoundecaprenol N-acetyl-beta-D-mannosaminyltransferase (EC 2.4.1.187). Genes: PGRAT_30075 (A0A089MDI5)
  UDP-N-acetyl-alpha-D-mannosamine + N-acetyl-alpha-D-glucosaminyl-di-trans,octa-cis-undecaprenyl diphosphate = N-acetyl-beta-D-mannosaminyl-(1->4)-N-acetyl-alpha-D-glucosaminyl di-trans,octa-cis-undecaprenyl diphosphate + UDP + H(+) [RHEA:16053]
